# Cysteine and methionine metabolism - Neomoorella humiferrea
KEGG pathway mhui00270
Organism: Neomoorella humiferrea (Prokaryotes > Bacteria > Clostridia > Neomoorella)
Projected from a reference pathway through KEGG orthologs, so not all of it need apply to this organism.
Only part of this genome's gene assignments is listed here.
Class: Metabolism > Amino acid metabolism

Cysteine biosynthesis, serine => cysteine (module M00021, complete in this genome)
(1) L-Serine <=> O-Acetyl-L-serine. L-Serine + Acetyl-CoA <=> O-Acetyl-L-serine + CoA (R00586, EC 2.3.1.30). Catalysed by serine O-acetyltransferase: cysE (MHLNE_25850).
(2) O-Acetyl-L-serine + Hydrogen sulfide => L-Cysteine. O-Acetyl-L-serine + Hydrogen sulfide <=> L-Cysteine + Acetate (R00897, EC 2.5.1.47). Catalysed by cysteine synthase: cysK (MHLNE_17270).

Methionine biosynthesis, aspartate => homoserine => methionine (module M00017, partly present)
(1) L-Aspartate => 4-Phospho-L-aspartate. ATP + L-Aspartate <=> ADP + 4-Phospho-L-aspartate (R00480, EC 2.7.2.4). Catalysed by aspartate kinase: ask (MHLNE_10940).
(2) 4-Phospho-L-aspartate => L-Aspartate 4-semialdehyde. L-Aspartate 4-semialdehyde + Orthophosphate + NADP+ <=> 4-Phospho-L-aspartate + NADPH + H+ (R02291, EC 1.2.1.11). Catalysed by aspartate-semialdehyde dehydrogenase: asd (MHLNE_10930).
(3) L-Aspartate 4-semialdehyde <=> L-Homoserine. L-Homoserine + NAD+ <=> L-Aspartate 4-semialdehyde + NADH + H+ (R01773, EC 1.1.1.3). Catalysed by homoserine dehydrogenase: hom (MHLNE_13910). Alternatively: L-Homoserine + NADP+ <=> L-Aspartate 4-semialdehyde + NADPH + H+ (R01775, EC 1.1.1.3). Catalysed by homoserine dehydrogenase: hom.
(4) L-Homoserine <=> O-Succinyl-L-homoserine. Succinyl-CoA + L-Homoserine <=> CoA + O-Succinyl-L-homoserine (R01777, EC 2.3.1.46). Catalysed by homoserine O-acetyltransferase/O-succinyltransferase: metXA (MHLNE_13920).
(5) O-Succinyl-L-homoserine => L-Cystathionine. Reaction R03260.
(6) From the product of step 3: L-Homoserine => O-Phospho-L-homoserine. ATP + L-Homoserine <=> ADP + O-Phospho-L-homoserine (R01771, EC 2.7.1.39). Catalysed by homoserine kinase: thrB (MHLNE_13890).
(7) O-Phospho-L-homoserine => L-Cystathionine. Reaction R13363.
(8) L-Cystathionine => L-Homocysteine. Reaction R01286.
(9) L-Homocysteine => L-Methionine. Reaction R00946 or R04405.

Methionine degradation (module M00035, partly present)
(1) L-Methionine => S-Adenosyl-L-methionine. Orthophosphate + Diphosphate + S-Adenosyl-L-methionine <=> ATP + L-Methionine + H2O (R00177, EC 2.5.1.6). Catalysed by S-adenosylmethionine synthetase: metK (MHLNE_08870).
(2) S-Adenosyl-L-methionine => S-Adenosyl-L-homocysteine. Reaction R04858.
(3) S-Adenosyl-L-homocysteine => L-Homocysteine. S-Adenosyl-L-homocysteine + H2O <=> Adenosine + L-Homocysteine (R00192, EC 3.13.2.1). Catalysed by adenosylhomocysteinase: ahcY (MHLNE_02910).
(4) L-Serine + L-Homocysteine => L-Cystathionine. Reaction R01290.

Further reactions
* S-Adenosyl-L-methionine => S-Adenosylmethioninamine. S-Adenosyl-L-methionine + H+ <=> S-Adenosylmethioninamine + CO2 (R00178, EC 4.1.1.50). Catalysed by S-adenosylmethionine decarboxylase: speH (MHLNE_13430).
* S-Adenosylmethioninamine => 5'-Methylthioadenosine. S-Adenosylmethioninamine + Putrescine <=> 5'-Methylthioadenosine + Spermidine (R01920, EC 2.5.1.16). Catalysed by spermidine synthase: speE (MHLNE_18240).
* S-Methyl-5-thio-D-ribose 1-phosphate <=> S-Methyl-5-thio-D-ribulose 1-phosphate (R04420, EC 5.3.1.23). Catalysed by methylthioribose-1-phosphate isomerase: drdI (MHLNE_02880).
* 5'-Methylthioadenosine => 5'-S-Methyl-5'-thioinosine. 5'-Methylthioadenosine + H2O <=> 5'-S-Methyl-5'-thioinosine + Ammonia (R09660, EC 3.5.4.31). Catalysed by 5-methylthioadenosine/S-adenosylhomocysteine deaminase: mtaD (MHLNE_09810), triA_1 (MHLNE_12880).
* S-Inosyl-L-homocysteine => S-Adenosyl-L-homocysteine. S-Adenosyl-L-homocysteine + H2O <=> S-Inosyl-L-homocysteine + Ammonia (R00193, EC 3.5.4.28). Catalysed by 5-methylthioadenosine/S-adenosylhomocysteine deaminase: mtaD, triA_1.
* L-Homoserine => O-Acetyl-L-homoserine. Acetyl-CoA + L-Homoserine <=> CoA + O-Acetyl-L-homoserine (R01776, EC 2.3.1.31). Catalysed by homoserine O-acetyltransferase/O-succinyltransferase: metXA.
* 2-Oxobutanoate <=> (S)-2-Aminobutanoate. (S)-2-Aminobutanoate + 2-Oxoglutarate <=> 2-Oxobutanoate + L-Glutamate (R10991, EC 2.6.1.42). Catalysed by branched-chain amino acid aminotransferase: ilvE (MHLNE_23130).
* 3-Sulfino-L-alanine => 3-Sulfinylpyruvate. 3-Sulfino-L-alanine + 2-Oxoglutarate <=> 3-Sulfinylpyruvate + L-Glutamate (R02619, EC 2.6.1.1). Catalysed by aspartate aminotransferase: MHLNE_14880.
* Mercaptopyruvate => 3-Mercaptolactate. 3-Mercaptolactate + NAD+ <=> Mercaptopyruvate + NADH + H+ (R03104, EC 1.1.1.27). Catalysed by L-lactate dehydrogenase: ldh (MHLNE_18340).
* L-Cysteine <=> Mercaptopyruvate. L-Cysteine + 2-Oxoglutarate <=> Mercaptopyruvate + Glutamate (R00896, EC 2.6.1.1). Catalysed by aspartate aminotransferase: MHLNE_14880.
* L-Cysteate <=> 3-Sulfopyruvate. L-Cysteate + 2-Oxoglutarate <=> 3-Sulfopyruvate + L-Glutamate (R02433, EC 2.6.1.1). Catalysed by aspartate aminotransferase: MHLNE_14880.
* L-Serine => Dehydroalanine. L-Serine <=> Dehydroalanine + H2O (R00590, EC 4.3.1.17). Catalysed by L-serine dehydratase: sdhB (MHLNE_20030).
* 3-Phosphonooxypyruvate <=> 3-Phospho-D-glycerate. 3-Phospho-D-glycerate + NAD+ <=> 3-Phosphonooxypyruvate + NADH + H+ (R01513, EC 1.1.1.95). Catalysed by D-3-phosphoglycerate dehydrogenase / 2-oxoglutarate reductase: serA (MHLNE_00150).
* O-Phospho-L-serine => L-Cysteine. O-Phospho-L-serine + Hydrogen sulfide <=> L-Cysteine + Orthophosphate (R07274, EC 2.5.1.47). Catalysed by cysteine synthase: cysK.
* (2R)-3-Sulfolactate => HSO3- + Pyruvate. (2R)-3-Sulfolactate <=> Pyruvate + HSO3- (R07633, EC 4.4.1.24). Catalysed by (2R)-sulfolactate sulfo-lyase subunit beta: suyB (MHLNE_14990).

Modules complete in this genome
* Cysteine biosynthesis, serine => cysteine (M00021)
